One subsystem of EMBL GEMs Xylophilus ampelinus CCH5 B3, a genome-scale metabolic model of Xylophilus ampelinus CCH5 B3: 11 reactions and 9 genes.
The model file names no subsystems; reactions are grouped by the subsystem or pathway that their identifiers have in BiGG, VMH, KEGG or MetaCyc, so a group may be only a fragment of its pathway.

1. Murein D,D-carboxypeptidase (murein5p3p) (periplasm), EC 3.4.16.4
   H2O + Two linked disacharide pentapeptide and tripeptide murein units (uncrosslinked, middle of chain) => D-Alanine + Two linked disacharide tetrapeptide and tripeptide murein units (uncrosslinked, middle of chain)  (periplasm)
   Genes: WP_066120276.1 or WP_066122872.1 or WP_083955318.1

2. Murein polymerizing transglycosylase
   2 Undecaprenyl-diphospho-N-acetylmuramoyl-(N-acetylglucosamine)-L-ala-D-glu-meso-2,6-diaminopimeloyl-D-ala-D-ala [cytosol] => 2 H+ [cytosol] + 2 Undecaprenyl diphosphate [cytosol] + Two linked disacharide pentapeptide murein units (uncrosslinked, middle of chain) [periplasm]
   Genes: WP_066116300.1 or WP_083954949.1 or WP_083955127.1 or (WP_066116300.1 and WP_066121146.1)

3. Murein crosslinking transpeptidase 1A:(A2pm->D-ala) (periplasm)
   Two linked disacharide pentapeptide murein units (uncrosslinked, middle of chain) => D-Alanine + Two disacharide linked murein units, pentapeptide crosslinked tetrapeptide (A2pm->D-ala) (middle of chain)  (periplasm)
   Genes: WP_066119260.1

4. Murein D,D-carboxypeptidase (murein5px4p) (periplasm), EC 3.4.16.4
   H2O + Two disacharide linked murein units, pentapeptide crosslinked tetrapeptide (A2pm->D-ala) (middle of chain) => D-Alanine + Two disacharide linked murein units, tetrapeptide corsslinked tetrapeptide (A2pm->D-ala) (middle of chain)  (periplasm)
   Genes: WP_066120276.1 or WP_066122872.1 or WP_083955318.1

5. Murein crosslinking transpeptidase 1B:(A2pm->A2pm) (periplasm)
   Two linked disacharide pentapeptide murein units (uncrosslinked, middle of chain) => D-Alanyl-D-alanine + Two disacharide linked murein units, pentapeptide corsslinked tripeptide (A2pm->A2pm) (middle of chain)  (periplasm)

6. Murein L,D-carboxypeptidase (murein5px3p) (periplasm), EC 3.4.17.13
   H2O + Two disacharide linked murein units, pentapeptide corsslinked tripeptide (A2pm->A2pm) (middle of chain) => D-Alanyl-D-alanine + Two disacharide linked murein units, tripeptide crosslinked tripeptide (A2pm->A2pm) (middle of chain)  (periplasm)

7. Murein D,D-carboxypeptidase (murein5p5p) (periplasm), EC 3.4.16.4
   H2O + Two linked disacharide pentapeptide murein units (uncrosslinked, middle of chain) => D-Alanine + Two linked disacharide pentapeptide and tetrapeptide murein units (uncrosslinked, middle of chain)  (periplasm)
   Genes: WP_066120276.1 or WP_066122872.1 or WP_083955318.1

8. Murein D,D-carboxypeptidase (murein5p4p) (periplasm), EC 3.4.16.4
   H2O + Two linked disacharide pentapeptide and tetrapeptide murein units (uncrosslinked, middle of chain) => D-Alanine + Two linked disacharide tetrapeptide murein units (uncrosslinked, middle of chain)  (periplasm)
   Genes: WP_066120276.1 or WP_066122872.1 or WP_083955318.1

9. Murein polymerizing transglycosylase 2 (three linked units)
   Undecaprenyl-diphospho-N-acetylmuramoyl-(N-acetylglucosamine)-L-ala-D-glu-meso-2,6-diaminopimeloyl-D-ala-D-ala [cytosol] + Two linked disacharide pentapeptide murein units (uncrosslinked, middle of chain) [periplasm] => H+ [cytosol] + Undecaprenyl diphosphate [cytosol] + Three linked disacharide pentapeptide murein units (uncrosslinked, middle of chain) [periplasm]
   Genes: WP_066116300.1 or WP_066119594.1 or (WP_066116300.1 and WP_066121146.1)

10. Murein crosslinking transpeptidase 1A:(A2pm->D-ala) (periplasm)
   Three linked disacharide pentapeptide murein units (uncrosslinked, middle of chain) => 2 D-Alanine + Three disacharide linked murein units (pentapeptide crosslinked tetrapeptide (A2pm->D-ala) tetrapeptide corsslinked tetrapeptide (A2pm->D-ala)) (middle of chain)  (periplasm)
   Genes: WP_066119260.1

11. Murein D,D-carboxypeptidase (murein5px4px4p) (periplasm), EC 3.4.16.4
   H2O + Three disacharide linked murein units (pentapeptide crosslinked tetrapeptide (A2pm->D-ala) tetrapeptide corsslinked tetrapeptide (A2pm->D-ala)) (middle of chain) => D-Alanine + Three disacharide linked murein units (tetrapeptide crosslinked tetrapeptide (A2pm->D-ala) & tetrapeptide corsslinked tetrapeptide (A2pm->D-ala)) (middle of chain)  (periplasm)
   Genes: WP_066120276.1 or WP_066122872.1 or WP_083955318.1

Subsystem: Murein Biosynthesis